3-deoxy-D-manno-octulosonate biosynthesis in Frateuria aurantia DSM 6220

Class: Carbohydrate biosynthesis. Proteins placed by automatic annotation (unreviewed entries).

Sub-pathway: 3-deoxy-D-manno-octulosonate from D-ribulose 5-phosphate
Step 2 of 3: 3-deoxy-8-phosphooctulonate synthase (EC 2.5.1.55). Genes: kdsA (Fraau_1881, H8L062)
  D-arabinose 5-phosphate + phosphoenolpyruvate + H2O = 3-deoxy-alpha-D-manno-2-octulosonate-8-phosphate + phosphate [RHEA:14053]
